Carbohydrate-active enzymes of one genome, by CAZy family (locus or protein name [GenBank protein]).
Glycoside Hydrolases (GH) in 46 proteins; GlycosylTransferases (GT) in 40 proteins; Carbohydrate Esterases (CE) in 4 proteins; Carbohydrate-Binding Modules (CBM) in 10 proteins

GH1 (3): HH197_01285 [QJI76995.1]; HH197_17795 (BglA) [QJI80032.1]; HH197_17020 [QJI79886.1]
GH2 (1): HH197_11685 [QJI78906.1]
GH3 (2): HH197_02920 (BglX) [QJI77302.1]; HH197_07880 (NagZ) [QJI78189.1]
GH4 (2): HH197_07290 [QJI78089.1]; HH197_00130 [QJI76785.1]
GH8 (1): HH197_20990 (BcsZ) [QJI80619.1]
GH13 (4): HH197_14930 [QJI79502.1]; HH197_14905 (TreC) [QJI79497.1]; HH197_04100 (AmyA) [QJI77505.1]; HH197_21210 (MalS) [QJI80662.1]
GH18+CBM5+CBM5 (1): HH197_09075 [QJI78414.1]
GH19+CBM73 (1): HH197_09065 [QJI78412.1]
GH23 (5): HH197_14180 (SltY) [QJI79364.1]; HH197_04865 (EmtA) [QJI77651.1]; HH197_01025 (MltF) [QJI76945.1]; HH197_09070 (IagB) [QJI78413.1]; HH197_18115 (MltC) [QJI80889.1]
GH23+CBM50+CBM50 (1): HH197_12340 (MltD) [QJI79029.1]
GH31 (2): HH197_13040 [QJI79150.1]; HH197_09410 [QJI78480.1]
GH32 (1): HH197_12215 [QJI79008.1]
GH37 (2): HH197_04915 [QJI77660.1]; HH197_20925 (TreF) [QJI80606.1]
GH38 (2): HH197_09895 (MngB) [QJI78568.1]; HH197_14925 [QJI79501.1]
GH43 (1): HH197_13600 [QJI79253.1]
GH73 (1): HH197_08005 (FlgJ) [QJI78214.1]
GH77 (1): HH197_20435 (MalQ) [QJI80517.1]
GH88 (2): HH197_10040 [QJI78595.1]; HH197_18470 [QJI80158.1]
GH102 (1): HH197_17460 (MltA) [QJI79972.1]
GH103 (1): HH197_16940 (MltB) [QJI79870.1]
GH105 (1): HH197_04405 [QJI77562.1]
GH154 (2): HH197_10050 [QJI78596.1]; HH197_18480 [QJI80160.1]
GH186 (2): HH197_08265 (MdoG) [QJI78261.1]; HH197_06015 [QJI77853.1]
GHnc (3): HH197_00080 [QJI76775.1]; HH197_21205 [QJI80661.1]; HH197_07930 (YceG) [QJI78199.1]
GT2 (9): HH197_07630 [QJI78152.1]; HH197_08260 (MdoH) [QJI78260.1]; HH197_03210 (WcaE) [QJI77357.1]; HH197_03190 (WcaA) [QJI77353.1]; HH197_11950 [QJI78957.1]; HH197_20750 [QJI80575.1]; HH197_21000 (BcsA) [QJI80621.1]; HH197_21395 [QJI80698.1]; HH197_21435 [QJI80705.1]
GT2+GT25 (1): HH197_11965 [QJI78960.1]
GT4 (3): HH197_03265 (WcaL) [QJI77367.1]; HH197_03235 (WcaI) [QJI77361.1]; HH197_21465 [QJI80711.1]
GT5 (1): HH197_20475 (GlgA) [QJI80525.1]
GT8 (3): HH197_21450 [QJI80708.1]; HH197_21445 [QJI80707.1]; HH197_21455 [QJI80709.1]
GT9 (3): HH197_21425 (RfaC) [QJI80704.1]; HH197_21440 (RfaQ) [QJI80706.1]; HH197_21420 (RfaF) [QJI80703.1]
GT19 (1): HH197_13255 (LpxB) [QJI79186.1]
GT20 (1): HH197_04290 (OtsA) [QJI77540.1]
GT26 (1): HH197_00615 (RffM) [QJI76874.1]
GT28 (1): HH197_13700 (MurG) [QJI79273.1]
GT30 (1): HH197_21470 (WaaA) [QJI80712.1]
GT35 (2): HH197_20470 (GlgP) [QJI80524.1]; HH197_20440 (MalP) [QJI80518.1]
GT41 (1): HH197_04125 [QJI77510.1]
GT51 (4): HH197_01175 (PbpC) [QJI76975.1]; HH197_13410 (MrcB) [QJI79217.1]; HH197_19470 (MtgA) [QJI80341.1]; HH197_20345 (MrcA) [QJI80499.1]
GT52 (1): HH197_00045 [QJI76768.1]
GT56 (1): HH197_00605 [QJI76872.1]
GT119 (2): HH197_13705 (FtsW) [QJI79274.1]; HH197_10370 (MrdB) [QJI78651.1]
GT120 (1): HH197_00610 (WzyE) [QJI76873.1]
GT121 (1): HH197_21430 [QJI80920.1]
GTnc (1): HH197_03200 (WcaC) [QJI77355.1]
CE8 (1): HH197_09680 [QJI78533.1]
CE9 (2): HH197_10215 (NagA) [QJI78627.1]; HH197_19140 (NagA) [QJI80280.1]
CE11 (1): HH197_13670 (LpxC) [QJI79267.1]
CBM34+GH13 (1): HH197_11455 (MalZ) [QJI78860.1]
CBM48+GH13 (2): HH197_20485 (GlgX) [QJI80527.1]; HH197_20490 (GlgB) [QJI80528.1]
CBM50 (4): HH197_16745 (LysM) [QJI79838.1]; HH197_17725 [QJI80019.1]; HH197_17160 (NlpD) [QJI79913.1]; HH197_04500 (MepM) [QJI77581.1]

Name of this entry: Citrobacter koseri SCAID URN1-2019.